Sphingolipid metabolism - Antarcticibacterium arcticum
KEGG pathway anp00600
Organism: Antarcticibacterium arcticum (Prokaryotes > Bacteria > Bacteroidota > Antarcticibacterium)
Projected from a reference pathway through KEGG orthologs, so not all of it need apply to this organism.
Class: Metabolism > Lipid metabolism

Reactions:
* Glucosylceramide => N-Acylsphingosine. Glucosylceramide + H2O <=> D-Glucose + N-Acylsphingosine (R01498, EC 3.2.1.45). Catalysed by glucosylceramidase: FK178_13180.
* Lactosylceramide => Glucosylceramide. Lactosylceramide + H2O <=> Glucosylceramide + D-Galactose (R03355, EC 3.2.1.23). Catalysed by beta-galactosidase: FK178_01250.
* Gangliotriaosylceramide-II3 sulfate => Lactosylceramide sulfate. Gangliotriaosylceramide-II3 sulfate + H2O <=> Lactosylceramide sulfate + N-Acetyl-D-galactosamine (R12963, EC 3.2.1.52). Catalysed by hexosaminidase: FK178_12265.
* Globoside => alpha-D-Galactosyl-(1->4)-beta-D-galactosyl-(1->4)-beta-D-glucosyl-(1<->1)-ceramide. alpha-D-Galactosyl-(1->4)-beta-D-galactosyl-(1->4)-beta-D-glucosyl-(1<->1)-ceramide + N-Acetyl-D-galactosamine <=> Globoside + H2O (R04184, EC 3.2.1.52). Catalysed by hexosaminidase: FK178_12265.
* N-Acetyl-D-galactosaminyl-(N-acetylneuraminyl)-D-galactosyl-D-glucosylceramide => GM3. N-Acetyl-D-galactosaminyl-(N-acetylneuraminyl)-D-galactosyl-D-glucosylceramide + H2O <=> GM3 + N-Acetyl-D-galactosamine (R04586, EC 3.2.1.52). Catalysed by hexosaminidase: FK178_12265.
* GA2 => Lactosylceramide. GA2 + H2O <=> Lactosylceramide + N-Acetyl-D-galactosamine (R03492, EC 3.2.1.52). Catalysed by hexosaminidase: FK178_12265.
* D-Glucosylsphingosine => Sphingosine. D-Glucosylsphingosine + H2O <=> D-Glucose + Sphingosine (R13178, EC 3.2.1.45). Catalysed by glucosylceramidase: FK178_13180.
